Teichoic acid biosynthesis - Corynebacterium xerosis
KEGG pathway cxe00552
Organism: Corynebacterium xerosis (Prokaryotes > Bacteria > Actinomycetota > Corynebacterium)
Genes are placed on KEGG's reference pathway by orthology. The organism may not use every step.
Class: Metabolism > Glycan biosynthesis and metabolism

Teichoic acids (TAs) are a class of cell surface glycopolymers found in the cell wall of Gram-positive bacteria. They are anionic polymers consisting of glycerol phosphate (GroP) or ribitol phosphate (RboP) repeat units linked by phosphodiester bonds. There are two types of teichoic acids: wall teichoic acid (WTA), which is attached to peptidoglycan by a disaccharide linkage unit, and lipoteichoic acid (LTA), which is attached to the plasma membrane by the Glc-DAG anchor. The repat units of both WTA and LTA may further be modified by glycosyl residues and/or D-alanine esters, generating structural variations.

Reactions
  di-trans,poly-cis-Undecaprenyl diphosphate => di-trans,poly-cis-Undecaprenyl phosphate. di-trans,poly-cis-Undecaprenyl diphosphate + H2O <=> di-trans,poly-cis-Undecaprenyl phosphate + Orthophosphate (R05627, EC 3.6.1.27). Catalysed by undecaprenyl-diphosphatase: FOB82_12330.
  UDP-N-acetyl-D-glucosamine + di-trans,poly-cis-Undecaprenyl phosphate => N-Acetyl-alpha-D-glucosaminyl-diphospho-ditrans,octacis-undecaprenol. UDP-N-acetyl-D-glucosamine + di-trans,poly-cis-Undecaprenyl phosphate <=> N-Acetyl-alpha-D-glucosaminyl-diphospho-ditrans,octacis-undecaprenol + UMP (R12859, EC 2.7.8.33). Catalysed by UDP-GlcNAc:undecaprenyl-phosphate/decaprenyl-phosphate GlcNAc-1-phosphate transferase: FOB82_09710.
  UDP-D-glucose + 1,2-Diacyl-sn-glycerol => alpha-Glc-DAG. UDP-D-glucose + 1,2-Diacyl-sn-glycerol <=> UDP + alpha-Glc-DAG (R12902, EC 2.4.1.337). Catalysed by 1,2-diacylglycerol 3-alpha-glucosyltransferase: FOB82_01020.

Compounds on the reference map, across all species
UDP-N-acetyl-alpha-D-glucosamine; Choline; D-Alanine; CDP-choline; Phosphatidylglycerol; CDP-glycerol; Choline phosphate; 1,2-Diacyl-sn-glycerol; CDP-ribitol; di-trans,poly-cis-Undecaprenyl diphosphate; UDP-2-acetamido-4-dehydro-2,6-dideoxyglucose; di-trans,poly-cis-Undecaprenyl phosphate; N-Acetyl-beta-D-mannosaminyl-(1->4)-N-acetyl-alpha-D-glucosaminyl-diphospho-ditrans,octacis-undecaprenol; UDP-D-glucose; UDP-D-galactose; UDP-N-acetyl-D-glucosamine; UDP-N-acetyl-D-galactosamine; UDP-N-acetyl-D-mannosamine; beta-GlcNAc-P-undecaprenol; N-Acetyl-alpha-D-glucosaminyl-diphospho-ditrans,octacis-undecaprenol; 4-O-[(2R)-1-Glycerophospho]-N-acetyl-beta-D-mannosaminyl-(1->4)-N-acetyl-alpha-D-glucosaminyl-diphospho-ditrans,octacis-undecaprenol; PolyGroP-WTA; alpha-Glycosylated WTA; Und-PP-GlcNAc-ManNAc-GroP-RboP; PolyRboP-WTA; beta-Glycosylated WTA; (Ala)1 (Glc)1 (GlcNAc)1 (Gro)1 (ManNAc)1 (Rib-ol)2 (*)1 (P)3 (PP-Und)1; (GlcNAc)1 (Gro)2 (ManNAc)1 (P)2 (PP-Und)1; (GlcNAc)1 (Gro)2 (ManNAc)1 (Rib-ol)1 (*)1 (P)3 (PP-Und)1; alpha-O-GlcNAcylated WTA; (Ala)1 (GlcNAc)2 (Gro)2 (ManNAc)1 (Rib-ol)1 (*)1 (P)3 (PP-Und)1; beta-O-GlcNAcylated WTA; (Ala)1 (GlcNAc)2 (Gro)2 (ManNAc)1 (Rib-ol)1 (*)1 (P)3 (PP-Und)1; (GlcNAc)2 (Gro)2 (ManNAc)1 (Rib-ol)1 (*)1 (P)3 (PP-Und)1; (Ala)1 (GlcNAc)2 (Gro)2 (ManNAc)1 (Rib-ol)1 (*)1 (P)3 (PP-Und)1; (Ala)1 (Glc)1 (GlcNAc)1 (Gro)2 (ManNAc)1 (*)1 (P)2 (PP-Und)1; beta-Glc-DAG; Glc2-DAG; GroP-Glc2DAG; Polyglycerolphosphate lipoteichoic acid; (DAG)1 (Glc)2 (GlcNAc)1 (Gro)2 (*)1 (P)2; (Ala)1 (DAG)1 (Glc)2 (GlcNAc)1 (Gro)2 (*)1 (P)2; alpha-Glc-DAG; GalGlc-DAG; GroP-Gal-Glc-DAG; Polyglycerolphosphate lipoteichoic acid; Und-P-Gal; (DAG)1 (Gal)2 (Glc)1 (Gro)2 (*)1 (P)2; (Ala)1 (DAG)1 (Gal)2 (Glc)1 (Gro)2 (*)1 (P)2; UDP-AATGal; (FucNAc4N)1 (PP-Und)1; (FucNAc4N)1 (Glc)1 (PP-Und)1; (FucNAc4N)1 (Glc)1 (Rib-ol)1 (P)1 (PP-Und)1; (FucNAc4N)1 (GalNAc)1 (Glc)1 (Rib-ol)1 (P)1 (PP-Und)1; (FucNAc4N)1 (GalNAc)2 (Glc)1 (Rib-ol)1 (P)1 (PP-Und)1; (Cho)1 (FucNAc4N)1 (GalNAc)2 (Glc)1 (Rib-ol)1 (P)2 (PP-Und)1; (Cho)2 (FucNAc4N)1 (GalNAc)2 (Glc)1 (Rib-ol)1 (P)3 (PP-Und)1; (Cho)4 (FucNAc4N)2 (GalNAc)4 (Glc)2 (Rib-ol)2 (*)1 (P)6 (PP-Und)1; (Cho)4 (DAG)1 (FucNAc4N)2 (GalNAc)4 (Glc)3 (Rib-ol)2 (*)1 (P)6

Related pathways
  Glycerolipid metabolism; Terpenoid backbone biosynthesis
